# Selenocompound metabolism - Bacillus licheniformis ATCC 14580
KEGG pathway bli00450
Organism: Bacillus licheniformis ATCC 14580 (Prokaryotes > Bacteria > Bacilli > Bacillus)
Derived from the reference map by orthology, which does not show that the pathway is active here.
Class: Metabolism > Metabolism of other amino acids

Reactions
- L-Selenocysteine => L-Alanine + Hydrogen selenide. L-Selenocysteine + Reduced acceptor <=> Hydrogen selenide + L-Alanine + Acceptor (R03599, EC 4.4.1.16). Catalysed by cysteine desulfurase / selenocysteine lyase: csd (BL02164).
- Selenate => Adenylyl selenate. ATP + Selenate <=> Diphosphate + Adenylyl selenate (R04929, EC 2.7.7.4). Catalysed by sulfate adenylyltransferase: sat (BL02284).
- L-Selenocysteine => L-Selenocystathionine. O-Phosphorylhomoserine + L-Selenocysteine <=> L-Selenocystathionine + Orthophosphate (R04944, EC 2.5.1.48). Catalysed by cystathionine gamma-synthase: yjcI (BL02660).
- L-Selenocystathionine => Selenohomocysteine. L-Selenocystathionine + H2O <=> Selenohomocysteine + Ammonia + Pyruvate (R04941, EC 4.4.1.13). Catalysed by cysteine-S-conjugate beta-lyase: yjcJ (BL02659); cysteine-S-conjugate beta-lyase: patB (BL02532).
- Selenohomocysteine => L-Selenomethionine. Selenohomocysteine + 5-Methyltetrahydropteroyltri-L-glutamate <=> L-Selenomethionine + Tetrahydropteroyltri-L-glutamate (R09365, EC 2.1.1.13, 2.1.1.14). Catalysed by 5-methyltetrahydrofolate--homocysteine methyltransferase: metH (BL01308); 5-methyltetrahydropteroyltriglutamate--homocysteine methyltransferase: metE (BL03738); methionine synthase / methylenetetrahydrofolate reductase (NADH): yitJ (BL01307).
- L-Selenomethionine => Selenomethionyl-tRNA(Met). ATP + L-Selenomethionine + tRNA(Met) <=> AMP + Diphosphate + Selenomethionyl-tRNA(Met) (R04773, EC 6.1.1.10). Catalysed by methionyl-tRNA synthetase: metS (BL00533).
- L-Selenocysteine => L-Selenocystathionine. O-Succinyl-L-homoserine + L-Selenocysteine <=> L-Selenocystathionine + Succinate (R04946, EC 2.5.1.48). Catalysed by cystathionine gamma-synthase: yjcI.
- Selenite => Hydrogen selenide. Hydrogen selenide + 3 NADP+ + 3 H2O <=> Selenite + 3 NADPH + 5 H+ (R03596, EC 1.8.1.9). Catalysed by thioredoxin reductase (NADPH): trxB (BL03415).
- Methylselenic acid => Methaneselenol. 2 NADPH + 2 H+ + Methylselenic acid <=> 2 NADP+ + 2 H2O + Methaneselenol (R09372, EC 1.8.1.9). Catalysed by thioredoxin reductase (NADPH): trxB.
